Photosynthesis > CAM/C4 photosynthesis > phosphoenolpyruvate (PEP) carboxylase activity > PEP carboxylase regulatory kinase (PPCK)
Musa acuminata, MapMan bin assignment (PLAZA 5.0)

Identifier: 1.4.1.2
Parent bin: Photosynthesis > CAM/C4 photosynthesis > phosphoenolpyruvate (PEP) carboxylase activity

Genes assigned to this bin (6):
Ma04_g35230, Ma05_g03710, Ma02_g14160, Ma04_g18750, Ma05_g03700, Ma04_g28490
